EMBL GEMs Oceanobacillus rekensis PT 11: Sterol Biosynthesis
Organism: Oceanobacillus rekensis PT 11
6 reactions and 3 genes.
The model file names no subsystems; reactions are grouped by the subsystem or pathway that their identifiers have in BiGG, VMH, KEGG or MetaCyc, so a group may be only a fragment of its pathway.

- ATP + R Mevalonate → ADP + H+ + R 5 Phosphomevalonate in the cytosol. Mevalonate kinase  atp (EC 2.7.1.36), encoded by WP_087974325.1.
- ATP + R 5 Phosphomevalonate → ADP + R 5 Diphosphomevalonate in the cytosol. Phosphomevalonate kinase (EC 2.7.4.2), encoded by WP_087974327.1.
- ATP + R 5 Diphosphomevalonate → ADP + CO2 + Isopentenyl diphosphate + Phosphate in the cytosol. Diphosphomevalonate decarboxylase (EC 4.1.1.33), encoded by WP_087974326.1.
- CTP + R Mevalonate → CDP + H+ + R 5 Phosphomevalonate in the cytosol. Mevalonate kinase  ctp (EC 2.7.1.36), encoded by WP_087974325.1.
- GTP + R Mevalonate → GDP + H+ + R 5 Phosphomevalonate in the cytosol. Mevalonate kinase  gtp (EC 2.7.1.36), encoded by WP_087974325.1.
- UTP + R Mevalonate → H+ + UDP + R 5 Phosphomevalonate in the cytosol. Mevalonate kinase  utp (EC 2.7.1.36), encoded by WP_087974325.1.